Nucleotide excision repair - Nicotiana tabacum (common tobacco)
KEGG pathway nta03420
Organism: Nicotiana tabacum (common tobacco) (Eukaryotes > Plants > Eudicots > Nightshade family)
Projected from a reference pathway through KEGG orthologs, so not all of it need apply to this organism.
Class: Genetic Information Processing > Replication and repair

Nucleotide excision repair (NER) is a mechanism to recognize and repair bulky DNA damage caused by compounds, environmental carcinogens, and exposure to UV-light. In humans hereditary defects in the NER pathway are linked to at least three diseases: xeroderma pigmentosum (XP), Cockayne syndrome (CS), and trichothiodystrophy (TTD). The repair of damaged DNA involves at least 30 polypeptides within two different sub-pathways of NER known as transcription-coupled repair (TCR-NER) and global genome repair (GGR-NER). TCR refers to the expedited repair of lesions located in the actively transcribed strand of genes by RNA polymerase II (RNAP II). In GGR-NER the first step of damage recognition involves XPC-hHR23B complex together with XPE complex (in prokaryotes, uvrAB complex). The following steps of GGR-NER and TCR-NER are similar.

## Genes
* cak (107761317): cyclin-dependent kinase D-3-like [K02202; EC 2.7.11.22, 2.7.11.23]
* 107810174: cyclin-dependent kinase D-3-like [K02202; EC 2.7.11.22, 2.7.11.23]
* 107775468: DNA polymerase epsilon catalytic subunit A-like [K02324; EC 2.7.7.7]
* 107791916: DNA polymerase epsilon catalytic subunit A [K02324; EC 2.7.7.7]
* 107771390: DNA polymerase epsilon subunit 2-like [K02325; EC 2.7.7.7]
* 107789473: DNA polymerase epsilon subunit 2-like [K02325; EC 2.7.7.7]
* 107808204: DNA polymerase epsilon subunit 3-like [K02326; EC 2.7.7.7]
* 107808429: DNA polymerase epsilon subunit 3-like [K02326; EC 2.7.7.7]
* 107781169: DNA polymerase delta catalytic subunit-like [K02327; EC 2.7.7.7]
* 107802355: DNA polymerase delta catalytic subunit-like [K02327; EC 2.7.7.7]
* 107812440: DNA polymerase delta catalytic subunit [K02327; EC 2.7.7.7]
* 107791893: DNA polymerase delta small subunit isoform X1 [K02328]
* 107799905: DNA polymerase delta small subunit isoform X1 [K02328]
* 107778178: DNA polymerase I B, chloroplastic/mitochondrial-like [K02335; EC 2.7.7.7]
* 107802958: DNA polymerase I A, chloroplastic/mitochondrial-like [K02335; EC 2.7.7.7]
* 107808080: DNA polymerase I B, chloroplastic/mitochondrial-like [K02335; EC 2.7.7.7]
* 107766442: DNA-directed RNA polymerase II subunit 1-like [K03006; EC 2.7.7.6]
* rpb1 (107820355): DNA-directed RNA polymerase II subunit 1 [K03006; EC 2.7.7.6]
* 107770430: DNA-directed RNA polymerases II, IV and V subunit 11 [K03008]
* 107792672: DNA-directed RNA polymerases II, IV and V subunit 11-like [K03008]
* 107801458: DNA-directed RNA polymerases II, IV and V subunit 11-like [K03008]
* 107818685: DNA-directed RNA polymerases II, IV and V subunit 11 [K03008]
* 107771619: DNA-directed RNA polymerase II subunit RPB2-like [K03010; EC 2.7.7.6]
* 107788641: DNA-directed RNA polymerase II subunit RPB2-like [K03010; EC 2.7.7.6]
* 107812396: DNA-directed RNA polymerase II subunit RPB2-like [K03010; EC 2.7.7.6]
* 107818481: DNA-directed RNA polymerase II subunit RPB2-like [K03010; EC 2.7.7.6]
* 107789704: DNA-directed RNA polymerases II, IV and V subunit 3-like [K03011]
* 107832026: DNA-directed RNA polymerases II, IV and V subunit 3 [K03011]
* 107788077: DNA-directed RNA polymerase II subunit 4 [K03012]
* 107797199: DNA-directed RNA polymerase II subunit 4 [K03012]
* 107814052: DNA-directed RNA polymerases IV and V subunit 4 [K03012]
* 107816106: DNA-directed RNA polymerase II subunit 4 [K03012]
* 107819564: DNA-directed RNA polymerase II subunit 4 isoform X1 [K03012]
* 107822131: DNA-directed RNA polymerases IV and V subunit 4 [K03012]
* 107766974: DNA-directed RNA polymerases II and IV subunit 5A isoform X1 [K03013]
* 107773718: DNA-directed RNA polymerases II and IV subunit 5A-like [K03013]
* 107775202: DNA-directed RNA polymerase V subunit 5A isoform X1 [K03013]
* 107782767: DNA-directed RNA polymerases II and IV subunit 5A [K03013]
* 107804980: DNA-directed RNA polymerase V subunit 5A-like [K03013]
* 107810407: DNA-directed RNA polymerases II and IV subunit 5A-like [K03013]
* 142169428: DNA-directed RNA polymerases II and IV subunit 5A-like [K03013]
* 107770258: DNA-directed RNA polymerases II and V subunit 6B isoform X1 [K03014]
* 107793869: DNA-directed RNA polymerases II and V subunit 6B [K03014]
* 107810104: DNA-directed RNA polymerases II and V subunit 6B [K03014]
* 107759088: DNA-directed RNA polymerase II subunit RPB7 [K03015]
* 107784900: DNA-directed RNA polymerase II subunit RPB7 [K03015]
* 107803663: DNA-directed RNA polymerase II subunit RPB7 [K03015]
* 107771156: DNA-directed RNA polymerases II and V subunit 8A-like [K03016]
* 107786989: DNA-directed RNA polymerases II and V subunit 8A [K03016]
* 107796905: DNA-directed RNA polymerases II, IV and V subunit 8B [K03016]
* 107801754: DNA-directed RNA polymerases II, IV and V subunit 8B isoform X1 [K03016]
* 107815072: DNA-directed RNA polymerases II and V subunit 8A [K03016]
* 107832253: DNA-directed RNA polymerases II, IV and V subunit 8B-like [K03016]
* 107782281: DNA-directed RNA polymerases II, IV and V subunit 9A [K03017]
* 107799275: DNA-directed RNA polymerases II, IV and V subunit 9A [K03017]
* 107773286: general transcription and DNA repair factor IIH subunit TFB1-1-like isoform X1 [K03141]
* 107788649: general transcription and DNA repair factor IIH subunit TFB1-1 [K03141]
* 107761102: LOW QUALITY PROTEIN: general transcription factor IIH subunit 2-like [K03142]
* 107823650: general transcription factor IIH subunit 2 [K03142]
* 107766914: general transcription and DNA repair factor IIH subunit TFB4-like isoform X1 [K03143]
* 107807025: general transcription and DNA repair factor IIH subunit TFB4 [K03143]
* 107825239: general transcription and DNA repair factor IIH subunit TFB4 [K03143]
* 107776685: general transcription and DNA repair factor IIH subunit TFB2 isoform X1 [K03144]
* 107781205: general transcription and DNA repair factor IIH subunit TFB2 [K03144]
* 107801525: general transcription and DNA repair factor IIH subunit TFB2 isoform X1 [K03144]
* 107792496: uncharacterized protein LOC107792496 isoform X1 [K03504]
* 107828402: uncharacterized LOC107828402 [K03504]
* 107781395: uncharacterized protein LOC107781395 [K03505]
* 107782073: uncharacterized protein LOC107782073 [K03505]
* 107810329: uncharacterized protein LOC107810329 [K03505]
* 107811741: uncharacterized protein LOC107811741 [K03505]
* 107759896: RING-box protein 1a [K03868; EC 2.3.2.32]
* 107776199: RING-box protein 1a-like [K03868; EC 2.3.2.32]
* 107780326: RING-box protein 1a-like [K03868; EC 2.3.2.32]
* 107784644: RING-box protein 1a-like [K03868; EC 2.3.2.32]
* 107824015: RING-box protein 1a-like [K03868; EC 2.3.2.32]
* 107829306: RING-box protein 1a-like [K03868; EC 2.3.2.32]
* 142162915: RING-box protein 1a-like [K03868; EC 2.3.2.32]
* 107778290: proliferating cell nuclear antigen-like [K04802]
* 107779602: proliferating cell nuclear antigen [K04802]
* 107783076: cyclin-H1-1 isoform X1 [K06634]
* 107795645: cyclin-H1-1 isoform X1 [K06634]
* 107764144: replication protein A 70 kDa DNA-binding subunit A-like [K07466]
* 107779033: replication protein A 70 kDa DNA-binding subunit A-like [K07466]
* 107790306: replication protein A 70 kDa DNA-binding subunit B-like [K07466]
* 107815417: replication protein A 70 kDa DNA-binding subunit A-like [K07466]
* 107823681: replication protein A 70 kDa DNA-binding subunit B-like [K07466]
* 107831305: replication protein A 70 kDa DNA-binding subunit A-like [K07466]
* 107759199: protein DAMAGED DNA-BINDING 2 [K10140]
* 107760564: protein DAMAGED DNA-BINDING 2-like [K10140]
* 107769413: WD repeat-containing protein ATCSA-1 [K10570]
* 107816950: WD repeat-containing protein ATCSA-1 isoform X1 [K10570]
* 107770797: cullin-4-like [K10609]
* 107825351: cullin-4-like [K10609]
* 107763306: LOW QUALITY PROTEIN: DNA damage-binding protein 1 [K10610]
* 107767432: DNA damage-binding protein 1 isoform X1 [K10610]
* 107797933: DNA damage-binding protein 1 [K10610]
* 107773104: replication protein A 32 kDa subunit A-like isoform X1 [K10739]
* 107785850: replication protein A 32 kDa subunit A-like [K10739]
* 107803907: replication protein A 32 kDa subunit A [K10739]
* 107832507: replication protein A 32 kDa subunit A-like isoform X1 [K10739]
* 107773701: replication protein A 14 kDa subunit B [K10740]
* 107781065: replication protein A 14 kDa subunit B [K10740]
* 107802353: replication protein A 14 kDa subunit B-like [K10740]
* 107775599: DNA ligase 1-like [K10747; EC 6.5.1.1, 6.5.1.6, 6.5.1.7]
* 107828011: DNA ligase 1-like [K10747; EC 6.5.1.1, 6.5.1.6, 6.5.1.7]
* 107761191: replication factor C subunit 1 isoform X1 [K10754]
* 107763539: replication factor C subunit 1 [K10754]
* 107760689: replication factor C subunit 2 [K10755]
* 107767254: replication factor C subunit 4-like [K10755]
* 107779141: replication factor C subunit 2-like [K10755]
* 107783617: replication factor C subunit 2-like [K10755]
* 107784098: replication factor C subunit 2 [K10755]
* 107789168: replication factor C subunit 3-like [K10756]
* 107796907: replication factor C subunit 3-like [K10756]
* 107797733: replication factor C subunit 3 [K10756]
* 107799881: uncharacterized LOC107799881 [K10756]
* 107802759: replication factor C subunit 3-like [K10756]
* 107809928: uncharacterized LOC107809928 [K10756]
* 107822500: replication factor C subunit 3-like [K10756]
* 107823738: uncharacterized LOC107823738 [K10756]
* 107830832: replication factor C subunit 3 [K10756]
* 107832126: uncharacterized LOC107832126 [K10756]
* 107781198: DNA repair protein RAD4-like isoform X1 [K10838]
* 107817895: DNA repair protein RAD4 isoform X1 [K10838]
* 107761114: ubiquitin receptor RAD23b-like [K10839]
* 107764209: ubiquitin receptor RAD23b-like [K10839]
* 107764526: ubiquitin receptor RAD23b-like [K10839]
* 107780948: ubiquitin receptor RAD23b-like [K10839]
* 107783652: ubiquitin receptor RAD23c-like [K10839]
* 107783697: ubiquitin receptor RAD23d-like [K10839]
* 107785012: ubiquitin receptor RAD23c-like [K10839]
* 107796487: ubiquitin receptor RAD23d-like [K10839]
* 107805338: ubiquitin receptor RAD23c-like [K10839]
* 107809483: ubiquitin receptor RAD23c-like [K10839]
* 107831957: ubiquitin receptor RAD23d-like [K10839]
* 107801393: protein CHROMATIN REMODELING 8 [K10841]
* 107813734: LOW QUALITY PROTEIN: DNA excision repair protein CSB [K10841]
* 107832677: protein CHROMATIN REMODELING 8-like [K10841]
* 107807356: uncharacterized protein LOC107807356 isoform X2 [K10842]
* 107817613: uncharacterized protein LOC107817613 [K10842]
* 107780339: DNA repair helicase XPB1-like [K10843; EC 5.6.2.4]
* 107797856: DNA repair helicase XPB1 [K10843; EC 5.6.2.4]
* 107807765: DNA repair helicase XPB1-like [K10843; EC 5.6.2.4]
* 107817044: DNA repair helicase XPB1-like [K10843; EC 5.6.2.4]
* 107819093: DNA repair helicase XPB1-like [K10843; EC 5.6.2.4]
* 107793390: DNA repair helicase XPD [K10844; EC 5.6.2.3]
* 142161633: general transcription and DNA repair factor IIH helicase subunit XPD-like [K10844; EC 5.6.2.3]
* 107798668: LOW QUALITY PROTEIN: DNA repair protein UVH3 [K10846]
* 107815615: DNA repair protein UVH3 [K10846]
* 107787518: DNA repair endonuclease UVH1-like [K10848; EC 3.1.-.-]
* 107810733: DNA repair endonuclease UVH1 [K10848; EC 3.1.-.-]
* 107776580: DNA excision repair protein ERCC-1 [K10849]
* 107787358: DNA excision repair protein ERCC-1 [K10849]
* 107786949: UV-stimulated scaffold protein A homolog [K23720]
* 107820364: UV-stimulated scaffold protein A homolog [K23720]
